# VNN2
Organism: Homo sapiens
Evidence: text mining, prediction, high-throughput screens or automatic expansion of pathway diagrams; not curated as such by hand
Identifier: O95498
Protein name: Pantetheine hydrolase VNN2

Text-mined or predicted regulation:
- Transcription factors without a cited paper, each regulates transcription of VNN2: EP300 [ENCODE-distal]; SPI1 [ARACNe-GTEx, ENCODE-proximal, HOCOMOCO, JASPAR, PAZAR, DoRothEA confidence B]